Organism: Spirodela polyrhiza
Source: MapMan bin assignment (PLAZA 5.0)

Genes assigned to this bin (1):
- Spipo15G0013100

MapMan bin: DNA damage response > homologous recombination repair (HR) > Smc5-Smc6 complex > NSE1-NSE3-NSE4 subcomplex > component NSE3
Identifier: 14.3.6.2.3
Parent bin: DNA damage response > homologous recombination repair (HR) > Smc5-Smc6 complex > NSE1-NSE3-NSE4 subcomplex
